L-arginine biosynthesis in Streptomyces cyaneogriseus subsp. noncyanogenus

Class: Amino-acid biosynthesis. Proteins placed by automatic annotation (unreviewed entries).

Sub-pathway: N(2)-acetyl-L-ornithine from L-glutamate
Step 1 of 4: amino-acid N-acetyltransferase (EC 2.3.1.1); glutamate N-acetyltransferase (EC 2.3.1.35). Genes: argJ (TU94_06585, A0A0C5FU21)
  L-glutamate + acetyl-CoA = N-acetyl-L-glutamate + CoA + H(+) [RHEA:24292]
  N(2)-acetyl-L-ornithine + L-glutamate = N-acetyl-L-glutamate + L-ornithine [RHEA:15349]
Step 2 of 4: acetylglutamate kinase (EC 2.7.2.8). Genes: argB (TU94_06580, A0A0C5FN09)
  N-acetyl-L-glutamate + ATP = N-acetyl-L-glutamyl 5-phosphate + ADP [RHEA:14629]
Step 3 of 4: N-acetyl-gamma-glutamyl-phosphate reductase (EC 1.2.1.38). Genes: argC (TU94_06590, A0A0C5FZ48)
  N-acetyl-L-glutamate 5-semialdehyde + phosphate + NADP(+) = N-acetyl-L-glutamyl 5-phosphate + NADPH + H(+) [RHEA:21588]
Step 4 of 4: acetylornithine transaminase (EC 2.6.1.11). Genes: argD (TU94_06575, A0A0C5GAM7)
  N(2)-acetyl-L-ornithine + 2-oxoglutarate = N-acetyl-L-glutamate 5-semialdehyde + L-glutamate [RHEA:18049]

Sub-pathway: carbamoyl phosphate from bicarbonate
Step 1 of 1: carbamoyl-phosphate synthase (glutamine-hydrolyzing) (EC 6.3.5.5). Genes: carA (TU94_06100, A0A0C5FTW4)
  hydrogencarbonate + L-glutamine + 2 ATP + H2O = carbamoyl phosphate + L-glutamate + 2 ADP + phosphate + 2 H(+) [RHEA:18633]
  L-glutamine + H2O = L-glutamate + NH4(+) [RHEA:15889]
Step 1 of 1: carbamoyl-phosphate synthase (glutamine-hydrolyzing) (EC 6.3.5.5); carbamoyl-phosphate synthase (ammonia) (EC 6.3.4.16). Genes: carB (TU94_06095, A0A0C5FMV6)
  hydrogencarbonate + L-glutamine + 2 ATP + H2O = carbamoyl phosphate + L-glutamate + 2 ADP + phosphate + 2 H(+) [RHEA:18633]
  hydrogencarbonate + NH4(+) + 2 ATP = carbamoyl phosphate + 2 ADP + phosphate + 2 H(+) [RHEA:18029]

Sub-pathway: L-arginine from L-ornithine and carbamoyl phosphate
Step 2 of 3: argininosuccinate synthase (EC 6.3.4.5). Genes: argG (TU94_06555, A0A0C5FN04)
  L-citrulline + L-aspartate + ATP = 2-(N(omega)-L-arginino)succinate + AMP + diphosphate + H(+) [RHEA:10932]
Step 3 of 3: argininosuccinate lyase (EC 4.3.2.1). Genes: argH (TU94_06550, A0A0C5GAM2)
  2-(N(omega)-L-arginino)succinate = fumarate + L-arginine [RHEA:24020]

Not placed at a step:
Other members. Genes: argR (TU94_06570, A0A0C5FXL7)
